Organism: Trichoderma gamsii. Proteins placed by automatic annotation (unreviewed entries).

Sub-pathway: CO(2) and NH(3) from urea (urease route)
Step 1 of 1: urease (EC 3.5.1.5). Genes: TGAM01_v200169 (A0A2P5A2J0)
  urea + 2 H2O + H(+) = hydrogencarbonate + 2 NH4(+) [RHEA:20557]

Pathway: urea degradation (nitrogen metabolism) in Trichoderma gamsii.
